Pathway: Mismatch repair - Nocardioides seonyuensis
KEGG pathway nsn03430
Organism: Nocardioides seonyuensis (Prokaryotes > Bacteria > Actinomycetota > Nocardioides)
Derived from the reference map by orthology, which does not show that the pathway is active here.
Only part of this genome's gene assignments is listed here.
Class: Genetic Information Processing > Replication and repair

Genes
* ligA (EXE58_01560): NAD-dependent DNA ligase LigA [K01972; EC 6.5.1.2]
* dnaE (EXE58_19210): DNA polymerase III subunit alpha [K02337; EC 2.7.7.7]
* EXE58_08010: DNA polymerase III subunit beta [K02338; EC 2.7.7.7]
* holA (EXE58_14590): DNA polymerase III subunit delta [K02340; EC 2.7.7.7]
* EXE58_06155: DNA polymerase III subunit delta' [K02341; EC 2.7.7.7]
* EXE58_00460: DEDD exonuclease domain-containing protein [K02342; EC 2.7.7.7]
* EXE58_11205: DNA polymerase III subunit epsilon [K02342; EC 2.7.7.7]
* EXE58_06730: DNA polymerase III subunit gamma and tau [K02343; EC 2.7.7.7]
* EXE58_02880: exodeoxyribonuclease VII large subunit [K03601; EC 3.1.11.6]
* EXE58_02885: exodeoxyribonuclease VII small subunit [K03602; EC 3.1.11.6]
* pcrA (EXE58_12500): DNA helicase PcrA [K03657; EC 5.6.2.4]
* EXE58_13520: ATP-dependent helicase [K03657; EC 5.6.2.4]
* EXE58_13545: ATP-dependent DNA helicase UvrD2 [K03657; EC 5.6.2.4]
